Protein glycosylation in Mycobacterium helveticum

Class: Protein modification. Proteins placed by automatic annotation (unreviewed entries).

Other members. Genes: FPZ47_02955 (A0A557Y009)
